Benzoate degradation - Thiohalobacter sp. COW1
KEGG pathway thic00362
Organism: Thiohalobacter sp. COW1 (Prokaryotes > Bacteria > other Gammaproteobacteria > Thiohalobacter)
Projected from a reference pathway through KEGG orthologs, so not all of it need apply to this organism.
Only part of this genome's gene assignments is listed here.
Class: Metabolism > Xenobiotics biodegradation and metabolism

## Reactions
- 3-Hydroxypimeloyl-CoA => 3-Oxopimeloyl-CoA. 3-Hydroxypimeloyl-CoA + NAD+ <=> 3-Oxopimeloyl-CoA + NADH + H+ (R05305, EC 1.1.1.35). Catalysed by 3-hydroxyacyl-CoA dehydrogenase / enoyl-CoA hydratase / 3-hydroxybutyryl-CoA epimerase: yfcX (TspCOW1_07980).
- Crotonoyl-CoA => (S)-3-Hydroxybutanoyl-CoA. (S)-3-Hydroxybutanoyl-CoA <=> Crotonoyl-CoA + H2O (R03026, EC 4.2.1.17). Catalysed by 3-hydroxyacyl-CoA dehydrogenase / enoyl-CoA hydratase / 3-hydroxybutyryl-CoA epimerase: yfcX.
- Acetoacetyl-CoA => Acetyl-CoA. 2 Acetyl-CoA <=> CoA + Acetoacetyl-CoA (R00238, EC 2.3.1.9). Catalysed by acetyl-CoA C-acetyltransferase: TspCOW1_07970.
